Glycolysis / Gluconeogenesis - Paenibacillus elgii
KEGG pathway pelg00010
Organism: Paenibacillus elgii (Prokaryotes > Bacteria > Bacilli > Paenibacillus)
Derived from the reference map by orthology, which does not show that the pathway is active here.
Only part of this genome's gene assignments is listed here.
Class: Metabolism > Carbohydrate metabolism

Glycolysis (Embden-Meyerhof pathway), glucose => pyruvate (module M00001, complete in this genome):
1) alpha-D-Glucose => alpha-D-Glucose 6-phosphate. ATP + alpha-D-Glucose <=> ADP + alpha-D-Glucose 6-phosphate (R01786, EC 2.7.1.2). Catalysed by glucokinase: ACJ7K1_09160, ACJ7K1_30225.
2) alpha-D-Glucose 6-phosphate <=> D-Fructose 6-phosphate. Reaction R13199.
3) D-Fructose 6-phosphate => D-Fructose 1,6-bisphosphate. ATP + D-Fructose 6-phosphate <=> ADP + D-Fructose 1,6-bisphosphate (R00756, EC 2.7.1.11). Catalysed by 6-phosphofructokinase 1: pfkA (ACJ7K1_09635), pfkA (ACJ7K1_34785).
4) D-Fructose 1,6-bisphosphate <=> Glycerone phosphate + D-Glyceraldehyde 3-phosphate (R01068, EC 4.1.2.13). Catalysed by fructose-bisphosphate aldolase, class II: fba (ACJ7K1_04420), fba (ACJ7K1_30480).
5) Glycerone phosphate <=> D-Glyceraldehyde 3-phosphate. D-Glyceraldehyde 3-phosphate <=> Glycerone phosphate (R01015, EC 5.3.1.1). Catalysed by triosephosphate isomerase (TIM): tpiA (ACJ7K1_30170).
6) D-Glyceraldehyde 3-phosphate <=> 3-Phospho-D-glyceroyl phosphate. D-Glyceraldehyde 3-phosphate + Orthophosphate + NAD+ <=> 3-Phospho-D-glyceroyl phosphate + NADH + H+ (R01061, EC 1.2.1.12, 1.2.1.59). Catalysed by glyceraldehyde 3-phosphate dehydrogenase (phosphorylating): gap (ACJ7K1_30180); glyceraldehyde-3-phosphate dehydrogenase (NAD(P)+) (phosphorylating): gap (ACJ7K1_02625). Alternatively: D-Glyceraldehyde 3-phosphate + Orthophosphate + NADP+ <=> 3-Phospho-D-glyceroyl phosphate + NADPH + H+ (R01063, EC 1.2.1.59). Catalysed by glyceraldehyde-3-phosphate dehydrogenase (NAD(P)+) (phosphorylating): gap.
7) 3-Phospho-D-glyceroyl phosphate <=> 3-Phospho-D-glycerate. Reaction R01512.
8) 3-Phospho-D-glycerate <=> 2-Phospho-D-glycerate. 2-Phospho-D-glycerate <=> 3-Phospho-D-glycerate (R01518, EC 5.4.2.12). Catalysed by 2,3-bisphosphoglycerate-independent phosphoglycerate mutase: gpmI (ACJ7K1_30165); 2,3-bisphosphoglycerate-independent phosphoglycerate mutase: apgM (ACJ7K1_07735).
9) 2-Phospho-D-glycerate <=> Phosphoenolpyruvate. 2-Phospho-D-glycerate <=> Phosphoenolpyruvate + H2O (R00658, EC 4.2.1.11). Catalysed by enolase 1/2/3: eno (ACJ7K1_30160).
10) Phosphoenolpyruvate => Pyruvate. ATP + Pyruvate <=> ADP + Phosphoenolpyruvate (R00200, EC 2.7.1.40). Catalysed by pyruvate kinase: pyk (ACJ7K1_05440), pyk (ACJ7K1_08470).

Gluconeogenesis, oxaloacetate => fructose-6P (module M00003, complete in this genome):
1) Oxaloacetate => Phosphoenolpyruvate. ATP + Oxaloacetate <=> ADP + Phosphoenolpyruvate + CO2 (R00341, EC 4.1.1.49). Catalysed by phosphoenolpyruvate carboxykinase (ATP): pckA (ACJ7K1_11010).
2) Phosphoenolpyruvate <=> 2-Phospho-D-glycerate. Reaction R00658 (eno), as in step 9 of module M00001.
3) 2-Phospho-D-glycerate <=> 3-Phospho-D-glycerate. Reaction R01518 (gpmI, apgM), as in step 8 of module M00001.
4) 3-Phospho-D-glycerate <=> 3-Phospho-D-glyceroyl phosphate. Reaction R01512.
5) 3-Phospho-D-glyceroyl phosphate <=> D-Glyceraldehyde 3-phosphate. Reaction R01061 (gap), as in step 6 of module M00001. Alternatively: Reaction R01063 (gap), as in step 6 of module M00001.
6) D-Glyceraldehyde 3-phosphate <=> Glycerone phosphate. Reaction R01015 (tpiA), as in step 5 of module M00001.
7) Glycerone phosphate + D-Glyceraldehyde 3-phosphate <=> D-Fructose 1,6-bisphosphate. Reaction R01068 (fba), as in step 4 of module M00001.
8) D-Fructose 1,6-bisphosphate => D-Fructose 6-phosphate. D-Fructose 1,6-bisphosphate + H2O <=> D-Fructose 6-phosphate + Orthophosphate (R00762, EC 3.1.3.11). Catalysed by fructose-1,6-bisphosphatase II: glpX (ACJ7K1_26170).

Further reactions:
* Pyruvate + Thiamin diphosphate => 2-(alpha-Hydroxyethyl)thiamine diphosphate. Pyruvate + Thiamin diphosphate <=> 2-(alpha-Hydroxyethyl)thiamine diphosphate + CO2 (R00014, EC 1.2.4.1). Catalysed by pyruvate dehydrogenase E1 component subunit alpha: pdhA (ACJ7K1_22250).
* 2-(alpha-Hydroxyethyl)thiamine diphosphate + Enzyme N6-(lipoyl)lysine <=> [Dihydrolipoyllysine-residue acetyltransferase] S-acetyldihydrolipoyllysine + Thiamin diphosphate (R03270, EC 1.2.4.1). Catalysed by pyruvate dehydrogenase E1 component subunit alpha: pdhA.
* Enzyme N6-(dihydrolipoyl)lysine <=> Enzyme N6-(lipoyl)lysine. Enzyme N6-(dihydrolipoyl)lysine + NAD+ <=> Enzyme N6-(lipoyl)lysine + NADH + H+ (R07618, EC 1.8.1.4). Catalysed by dihydrolipoyl dehydrogenase: lpdA (ACJ7K1_01415), lpdA (ACJ7K1_12040), lpdA (ACJ7K1_22235).
* beta-D-Glucose => beta-D-Glucose 6-phosphate. ATP + beta-D-Glucose <=> ADP + beta-D-Glucose 6-phosphate (R01600, EC 2.7.1.2). Catalysed by glucokinase: ACJ7K1_09160, ACJ7K1_30225.
* Pyruvate <=> Phosphoenolpyruvate. ATP + Pyruvate + Orthophosphate <=> AMP + Phosphoenolpyruvate + Diphosphate (R00206, EC 2.7.9.1). Catalysed by pyruvate, orthophosphate dikinase: ppdK (ACJ7K1_10930).
* Acetate => Acetyl-CoA. ATP + Acetate + CoA <=> AMP + Diphosphate + Acetyl-CoA (R00235, EC 6.2.1.1). Catalysed by acetyl-CoA synthetase: acsA (ACJ7K1_07150), acsA (ACJ7K1_19535).
* Acetaldehyde <=> Acetate. Acetaldehyde + NADP+ + H2O <=> Acetate + NADPH + H+ (R00711, EC 1.2.1.-). Catalysed by aldehyde dehydrogenase: adh (ACJ7K1_13030).
* Ethanol <=> Acetaldehyde. Ethanol + NAD+ <=> Acetaldehyde + NADH + H+ (R00754, EC 1.1.1.1). Catalysed by acetaldehyde dehydrogenase / alcohol dehydrogenase: adhE (ACJ7K1_09070); alcohol dehydrogenase, propanol-preferring: adhP (ACJ7K1_13025).
* Salicin 6-phosphate => beta-D-Glucose 6-phosphate. Salicin 6-phosphate + H2O <=> Salicyl alcohol + beta-D-Glucose 6-phosphate (R05134, EC 3.2.1.86). Catalysed by 6-phospho-beta-glucosidase: ACJ7K1_22170.
* Arbutin 6-phosphate => beta-D-Glucose 6-phosphate. Arbutin 6-phosphate + H2O <=> Hydroquinone + beta-D-Glucose 6-phosphate (R05133, EC 3.2.1.86). Catalysed by 6-phospho-beta-glucosidase: ACJ7K1_22170.

Modules complete in this genome:
* Glycolysis, core module involving three-carbon compounds (M00002)
* Gluconeogenesis, oxaloacetate => fructose-6P (M00003)
* Glycolysis (Embden-Meyerhof pathway), glucose => pyruvate (M00001)
